536441.7 (emmamglass/ProbioticsAndWomensHealth): Monoterpenoid biosynthesis
Organism: Chryseobacterium taklimakanense
3 reactions and 1 gene.
The model file names no subsystems; reactions are grouped by the subsystem or pathway that their identifiers have in BiGG, VMH, KEGG or MetaCyc, so a group may be only a fragment of its pathway.

1. (-)-Limonene,NADPH:oxygen oxidoreductase (6-hydroxylating) (rxn01786_c), EC 1.14.13.48
   NADPH + O2 + H+ + Limonene -> (-)-trans-Carveol + H2O + NADP  (cytosol)
   Genes: ag:AAC25032

2. Carveol Dehydrogenase (rxn19263_c), EC 1.1.1.243
   NADP + (-)-trans-Carveol <-> Carvol + NADPH + H+  (cytosol)
   Genes: ag:AAC25032

3. (-)-Limonene,NADPH:oxygen oxidoreductase (7-hydroxylating) (rxn01788_c), EC 1.14.13.49
   NADPH + O2 + H+ + Limonene -> Perillyl alcohol + H2O + NADP  (cytosol)
   Genes: ag:AAC25032